Organism: Ramphastos sulfuratus. Proteins placed by automatic annotation (unreviewed entries).

Member: 4-hydroxybenzoate polyprenyltransferase (EC 2.5.1.39). Genes: Ubiad1 (RAMSUL_R04219, A0A852BXS7)
  menadiol + (2E,6E,10E)-geranylgeranyl diphosphate = menaquinol-4 + diphosphate [RHEA:74083]
  all-trans-decaprenyl diphosphate + 4-hydroxybenzoate = 4-hydroxy-3-(all-trans-decaprenyl)benzoate + diphosphate [RHEA:44564]

Pathway: menaquinone biosynthesis (quinol/quinone metabolism) in Ramphastos sulfuratus.
